# Cellular respiration > oxidative phosphorylation > ATP synthase complex > assembly

Organism: Triticum dicoccoides
Source: MapMan bin assignment (PLAZA 5.0)

Cellular respiration > oxidative phosphorylation > ATP synthase complex > assembly > chaperone (ATP10) (2):
- LOC119365561 (ATPase complex subunit)
- TRIDC1BG020490

Cellular respiration > oxidative phosphorylation > ATP synthase complex > assembly > chaperone (ATP11) (2):
- TRIDC6BG050830
- LOC119317684 (uncharacterized LOC119317684)

Cellular respiration > oxidative phosphorylation > ATP synthase complex > assembly > chaperone (ATP12) (2):
TRIDC2AG017800, TRIDC2BG021560

Identifier: 2.4.6.3
Parent bin: Cellular respiration > oxidative phosphorylation > ATP synthase complex
Child terms with annotated genes: Cellular respiration > oxidative phosphorylation > ATP synthase complex > assembly > chaperone (ATP10) (2); Cellular respiration > oxidative phosphorylation > ATP synthase complex > assembly > chaperone (ATP11) (2); Cellular respiration > oxidative phosphorylation > ATP synthase complex > assembly > chaperone (ATP12) (2)
